Glycolysis / Gluconeogenesis in Sanguibacter keddieii DSM 10542
Subsystem of EMBL GEMs Sanguibacter keddieii DSM 10542, a genome-scale metabolic model of Sanguibacter keddieii DSM 10542. It holds 22 reactions and 32 genes.
The model file names no subsystems; reactions are grouped by the subsystem or pathway that their identifiers have in BiGG, VMH, KEGG or MetaCyc, so a group may be only a fragment of its pathway.

- Ethanol + NADP+ ⇌ Acetaldehyde + H+ + NADPH in the cytosol. Alcohol dehydrogenase (ethanol, NADP) (EC 1.1.1.1, 1.1.1.184, 1.1.1.2), encoded by WP_012866711.1 or WP_012866923.1.
- D-Glycerate 2-phosphate ⇌ H2O + Phosphoenolpyruvate in the cytosol. Enolase (EC 4.2.1.11), encoded by WP_012865807.1.
- ADP + H+ + Phosphoenolpyruvate → ATP + Pyruvate in the cytosol. Pyruvate kinase (EC 2.7.1.40), encoded by WP_012866415.1 or WP_012867060.1.
- L-Lactate + NAD+ ⇌ H+ + NADH + Pyruvate in the cytosol. L-lactate dehydrogenase (EC 1.1.1.27), encoded by WP_012867289.1.
- NAD+ + Dihydrolipolprotein → H+ + NADH + Lipoylprotein in the cytosol. Glycine-cleavage complex (EC 1.8.1.4), encoded by WP_012867530.1 and WP_012868702.1.
- GTP + Oxaloacetate → CO2 + GDP + Phosphoenolpyruvate in the cytosol. PEPCK re (EC 4.1.1.32), encoded by WP_012865705.1.
- D-Glycerate 2-phosphate ⇌ 3-Phospho-D-glycerate in the cytosol. Phosphoglycerate mutase (EC 5.4.2.12), encoded by WP_012866162.1 or WP_012866501.1 or WP_012867028.1 or WP_042438138.1.
- 3-Phospho-D-glycerate + ATP ⇌ 3-Phospho-D-glyceroyl phosphate + ADP in the cytosol. Phosphoglycerate kinase (EC 2.7.2.3), encoded by WP_012866995.1.
- Glyceraldehyde 3-phosphate + NAD+ + Phosphate ⇌ 3-Phospho-D-glyceroyl phosphate + H+ + NADH in the cytosol. Glyceraldehyde-3-phosphate dehydrogenase (EC 1.2.1.59), encoded by WP_012866996.1.
- D-Fructose 1,6-bisphosphate ⇌ Dihydroxyacetone phosphate + Glyceraldehyde 3-phosphate in the cytosol. Fructose-bisphosphate aldolase (EC 4.1.2.13), encoded by WP_012865234.1 or WP_012865334.1 or WP_012868480.1.
- Dihydroxyacetone phosphate ⇌ Glyceraldehyde 3-phosphate in the cytosol. Triose-phosphate isomerase (EC 5.3.1.1), encoded by WP_012866994.1 or WP_012866995.1.
- D-Fructose 1,6-bisphosphate + H2O → D-Fructose 6-phosphate + Phosphate in the cytosol. Fructose-bisphosphatase (EC 3.1.3.11), encoded by WP_012865964.1.
- ATP + D-Fructose 6-phosphate → ADP + D-Fructose 1,6-bisphosphate + H+ in the cytosol. Phosphofructokinase (EC 2.7.1.11), encoded by WP_012866584.1 or WP_012867832.1 or (WP_012867013.1 and WP_012867832.1).
- D-Fructose 6-phosphate + Diphosphate → D-Fructose 1,6-bisphosphate + H+ + Phosphate in the cytosol. Phosphofructokinase (ppi-dependent (EC 2.7.1.90), encoded by WP_012866584.1.
- D-Glucose 6-phosphate ⇌ D-Fructose 6-phosphate in the cytosol. Glucose-6-phosphate isomerase (EC 5.3.1.9), encoded by WP_012865536.1.
- D-Glucose 6-phosphate + H2O → D-Glucose + Phosphate in the cytosol. Glucose-6-phosphate phosphatase (EC 3.1.3.9), encoded by WP_012865214.1.
- ATP + D-Glucose → ADP + D-Glucose 6-phosphate + H+ in the cytosol. Hexokinase (D-glucose:ATP) (EC 2.7.1.2), encoded by WP_012865227.1 or WP_012866581.1 or WP_012867769.1.
- Glycogen → Branching glycogen in the cytosol. 1,4-alpha-glucan branching enzyme (glycogen -> bglycogen) (EC 2.4.1.18), encoded by WP_012866049.1.
- Branching glycogen → Glycogen in the cytosol. Glycogen debranching enzyme (bglycogen -> glycogen) (EC 2.4.1.18), encoded by WP_012866670.1.
- Glycogen + Phosphate → D-Glucose 1-phosphate in the cytosol. Glycogen phosphorylase, encoded by WP_012866049.1 or WP_012866055.1.
- ATP + D-Glucose 1-phosphate + H+ → ADPglucose + Diphosphate in the cytosol. Glucose-1-phosphate adenylyltransferase (EC 2.7.7.27), encoded by WP_012867163.1.
- ADPglucose → ADP + Glycogen + H+ in the cytosol. Glycogen synthase (ADPGlc) (EC 2.4.1.21), no gene assigned.

Genes: WP_012866711.1, WP_012866923.1, WP_012865807.1, WP_012865234.1, WP_012865334.1, WP_012868480.1, WP_012865964.1, WP_012865214.1, WP_012866996.1, WP_012867530.1, WP_012868702.1, WP_012866049.1, WP_012866055.1, WP_012866670.1, WP_012867163.1, WP_012865227.1, WP_012866581.1, WP_012867769.1, WP_012867289.1, WP_012865705.1, WP_012866584.1, WP_012867832.1, WP_012867013.1, WP_012865536.1, WP_012866995.1, WP_012866162.1, WP_012866501.1, WP_012867028.1, WP_042438138.1, WP_012866415.1, WP_012867060.1, WP_012866994.1